Flp/Tad pili in Candidatus Pacearchaeota archaeon

Genome GCA_026016245.1 (Other_Archaea); 1 of 12 orthologous groups present.

- CpaF, Flp/Tad pilus assembly ATPase CpaF/TadA (COG4962): IB618_03395 (UZE93786.1, 763 aa)
Not found in this genome: CpaA (COG4960), CpaB (COG3745), CpaC (COG4964), CpaE (COG4963), Flp (COG3847), RcpB (COG6008), TadB (COG4965), TadC (COG2064), TadD (COG5010), TadE (COG4961), TadF (COG6007)
